Pathway: Biotin metabolism - Rhodopirellula baltica
KEGG pathway rba00780
Organism: Rhodopirellula baltica (Prokaryotes > Bacteria > Planctomycetota > Rhodopirellula)
Genes are placed on KEGG's reference pathway by orthology. The organism may not use every step.
Class: Metabolism > Metabolism of cofactors and vitamins

## Biotin biosynthesis, pimeloyl-ACP/CoA => biotin (module M00123, complete in this genome)
(1) Pimeloyl-[acyl-carrier protein] => 8-Amino-7-oxononanoate. Pimeloyl-[acyl-carrier protein] + L-Alanine <=> 8-Amino-7-oxononanoate + Acyl-carrier protein + CO2 (R10124, EC 2.3.1.47). Catalysed by 8-amino-7-oxononanoate synthase: RB3176.
(2) New starting compound: Pimeloyl-CoA => 8-Amino-7-oxononanoate. Pimeloyl-CoA + L-Alanine <=> 8-Amino-7-oxononanoate + CoA + CO2 (R03210, EC 2.3.1.47). Catalysed by 8-amino-7-oxononanoate synthase: RB3176.
(3) 8-Amino-7-oxononanoate => 7,8-Diaminononanoate. S-Adenosyl-L-methionine + 8-Amino-7-oxononanoate <=> S-Adenosyl-4-methylthio-2-oxobutanoate + 7,8-Diaminononanoate (R03231, EC 2.6.1.62). Catalysed by adenosylmethionine---8-amino-7-oxononanoate aminotransferase: bioA (RB3292).
(4) 7,8-Diaminononanoate => Dethiobiotin. ATP + 7,8-Diaminononanoate + CO2 <=> ADP + Orthophosphate + Dethiobiotin (R03182, EC 6.3.3.3). Catalysed by dethiobiotin synthetase: bioD (RB5694).
(5) Dethiobiotin => Biotin. Dethiobiotin + Sulfur donor + 2 S-Adenosyl-L-methionine + 2 e- + 2 H+ <=> Biotin + 2 L-Methionine + 2 5'-Deoxyadenosine (R01078, EC 2.8.1.6). Catalysed by biotin synthase: bioB (RB10275).

## Pimeloyl-ACP biosynthesis, BioC-BioH pathway, malonyl-ACP => pimeloyl-ACP (module M00572, partly present)
(1) Malonyl-[acyl-carrier protein] => Malonyl-[acp] methyl ester. Reaction R09543. No gene is listed for this step.
(2) Malonyl-[acp] methyl ester => 3-Ketoglutaryl-[acp] methyl ester. Malonyl-[acp] methyl ester + Malonyl-[acyl-carrier protein] <=> 3-Ketoglutaryl-[acp] methyl ester + CO2 + Acyl-carrier protein (R10115, EC 2.3.1.179). Catalysed by 3-oxoacyl-[acyl-carrier-protein] synthase II: fabF (RB320), fabF (RB7171), fabF (RB1586), RB4527.
(3) 3-Ketoglutaryl-[acp] methyl ester => 3-Hydroxyglutaryl-[acp] methyl ester. 3-Ketoglutaryl-[acp] methyl ester + NADPH + H+ <=> 3-Hydroxyglutaryl-[acp] methyl ester + NADP+ (R10116, EC 1.1.1.100). Catalysed by 3-oxoacyl-[acyl-carrier protein] reductase: RB11488, RB8029, RB3657, fabG (RB8871), RB4981, fabG (RB6240), fabG (RB316).
(4) 3-Hydroxyglutaryl-[acp] methyl ester => Enoylglutaryl-[acp] methyl ester. 3-Hydroxyglutaryl-[acp] methyl ester <=> Enoylglutaryl-[acp] methyl ester + H2O (R10117, EC 4.2.1.59). Catalysed by 3-hydroxyacyl-[acyl-carrier-protein] dehydratase: fabZ (RB7169), fabZ (RB8123), fabZ (RB10466), fabZ (RB7167).
(5) Enoylglutaryl-[acp] methyl ester => Glutaryl-[acp] methyl ester. Enoylglutaryl-[acp] methyl ester + NADPH + H+ <=> Glutaryl-[acp] methyl ester + NADP+ (R10118, EC 1.3.1.10). Catalysed by enoyl-[acyl-carrier protein] reductase I: fabI (RB8125), fabI (RB10790).
(6) Glutaryl-[acp] methyl ester => 3-Ketopimeloyl-[acp] methyl ester. Glutaryl-[acp] methyl ester + Malonyl-[acyl-carrier protein] <=> 3-Ketopimeloyl-[acp] methyl ester + CO2 + Acyl-carrier protein (R10119, EC 2.3.1.179). Catalysed by 3-oxoacyl-[acyl-carrier-protein] synthase II: fabF, RB4527.
(7) 3-Ketopimeloyl-[acp] methyl ester => 3-Hydroxypimeloyl-[acp] methyl ester. 3-Ketopimeloyl-[acp] methyl ester + NADPH + H+ <=> 3-Hydroxypimeloyl-[acp] methyl ester + NADP+ (R10120, EC 1.1.1.100). Catalysed by 3-oxoacyl-[acyl-carrier protein] reductase: RB11488, RB8029, RB3657, fabG, RB4981.
(8) 3-Hydroxypimeloyl-[acp] methyl ester => Enoylpimeloyl-[acp] methyl ester. 3-Hydroxypimeloyl-[acp] methyl ester <=> Enoylpimeloyl-[acp] methyl ester + H2O (R10121, EC 4.2.1.59). Catalysed by 3-hydroxyacyl-[acyl-carrier-protein] dehydratase: fabZ.
(9) Enoylpimeloyl-[acp] methyl ester => Pimeloyl-[acyl-carrier protein] methyl ester. Enoylpimeloyl-[acp] methyl ester + NADPH + H+ <=> Pimeloyl-[acyl-carrier protein] methyl ester + NADP+ (R10122, EC 1.3.1.10). Catalysed by enoyl-[acyl-carrier protein] reductase I: fabI.
(10) Pimeloyl-[acyl-carrier protein] methyl ester => Pimeloyl-[acyl-carrier protein]. Reaction R09725. No gene is listed for this step.

## Further reactions
* 8-Amino-7-(carboxyamino)nonanoate => Dethiobiotin. 8-Amino-7-(carboxyamino)nonanoate + ATP <=> Dethiobiotin + ADP + Orthophosphate (R12934, EC 6.3.3.3). Catalysed by dethiobiotin synthetase: bioD.
* Biotin => Biotinyl-5'-AMP. ATP + Biotin <=> Diphosphate + Biotinyl-5'-AMP (R01074, EC 6.3.4.15). Catalysed by BirA family transcriptional regulator, biotin operon repressor / biotin---[acetyl-CoA-carboxylase] ligase: birA (RB5918).
* Biotinyl-5'-AMP => Holo-[carboxylase]. Biotinyl-5'-AMP + Apo-[carboxylase] <=> AMP + Holo-[carboxylase] (R05145, EC 6.3.4.15). Catalysed by BirA family transcriptional regulator, biotin operon repressor / biotin---[acetyl-CoA-carboxylase] ligase: birA.

## Modules complete in this genome
* Biotin biosynthesis, pimeloyl-ACP/CoA => biotin (M00123)
